# Vps52
Organism: Rattus norvegicus (translated from human by orthology)
Identifier: O55166
Protein name: Vacuolar protein sorting-associated protein 52 homolog

Regulation collected from pathway and interaction resources:
A6KSD2 inhibits Vps52 [HINT, HuRI, IntAct, SIGNOR; PMID 27803151, 28542518, 28973533, 33961781, 25416956, 32296183]
A0A0G2JSI8 induces transcription of Vps52 [ExTRI, HTRIdb; PMID 16949732, 20610535]
Foxp3 regulates transcription of Vps52 [HTRIdb; PMID 20554955]
Binding partners, no direction known: A0A8I6AQS5 [HINT, HPRD; PMID 20685960, 28542518, 15878329]; A6HZC7 [HINT, IntAct, Lit-BM-17; PMID 20685960, 23932592]; A6IJB0 [HuRI, IntAct; PMID 25416956, 32296183]; A6IS62 [HuRI, IntAct; PMID 25416956, 32296183]; A6J406 [HuRI, IntAct; PMID 25416956, 32296183]; A6JEW1 [HuRI, IntAct; PMID 25416956, 32296183]; Atp6v1d [HuRI, IntAct; PMID 25416956, 32296183]; Epm2aip1 [HuRI, IntAct; PMID 25416956, 32296183]; Mfap1a [HuRI, IntAct; PMID 25416956, 32296183]; Mfap1al1 [HuRI, IntAct; PMID 25416956, 32296183]; Ppp1r18 [HuRI, IntAct; PMID 25416956, 32296183]; Tbc1d22b [HuRI, IntAct; PMID 25416956, 29892012, 32296183]; Traf6 [HuRI, IntAct; PMID 25416956, 32296183]; Tssk3 [HuRI, IntAct; PMID 25416956, 32296183]; Txlna [HINT, HuRI, IntAct; PMID 33961781, 25416956, 32296183]; Txn2 [HuRI, IntAct; PMID 25416956, 32296183]; Usp2 [HuRI, IntAct; PMID 25416956, 32296183]; Vps28 [HINT, IntAct; PMID 26871637, 21516116]; Vps50 [HINT, IntAct; PMID 25799061, 26496610, 33961781]; Wtap [HuRI, IntAct; PMID 25416956, 32296183]